Coenzyme metabolism > FMN/FAD biosynthesis > FMN hydrolase
Chara braunii, MapMan bin assignment (PLAZA 5.0)

Identifier: 7.10.10
Parent bin: Coenzyme metabolism > FMN/FAD biosynthesis

Genes assigned to this bin (1):
- CBR_g54655
